L-serine biosynthesis in Secundilactobacillus paracollinoides

Class: Amino-acid biosynthesis. Proteins placed by automatic annotation (unreviewed entries).

Sub-pathway: L-serine from 3-phospho-D-glycerate
Step 1 of 3: phosphoglycerate dehydrogenase (EC 1.1.1.95); 2-oxoglutarate reductase (EC 1.1.1.399). Genes: AYR63_07970 (A0A1B2IYC8)
  (2R)-3-phosphoglycerate + NAD(+) = 3-phosphooxypyruvate + NADH + H(+) [RHEA:12641]
  (R)-2-hydroxyglutarate + NAD(+) = 2-oxoglutarate + NADH + H(+) [RHEA:49612]
Step 2 of 3: phosphoserine transaminase (EC 2.6.1.52). Genes: serC (AYR63_07975, A0A1B2IYE0)
  O-phospho-L-serine + 2-oxoglutarate = 3-phosphooxypyruvate + L-glutamate [RHEA:14329]
  4-(phosphooxy)-L-threonine + 2-oxoglutarate = (R)-3-hydroxy-2-oxo-4-phosphooxybutanoate + L-glutamate [RHEA:16573]
